UMP biosynthesis via salvage pathway in Diplodia corticola

Class: Pyrimidine metabolism. Proteins placed by automatic annotation (unreviewed entries).

Sub-pathway: UMP from uridine
Step 1 of 1: uridine/cytidine kinase (EC 2.7.1.48). Genes: BKCO1_11000163 (A0A1J9RUY2)
  cytidine + ATP = CMP + ADP + H(+) [RHEA:24674]
  uridine + ATP = UMP + ADP + H(+) [RHEA:16825]
